# Nucleotide excision repair - Eriocheir sinensis (Chinese mitten crab)
KEGG pathway esn03420
Organism: Eriocheir sinensis (Chinese mitten crab) (Eukaryotes > Animals > other Arthropods > Crustaceans)
Genes are placed on KEGG's reference pathway by orthology. The organism may not use every step.
Class: Genetic Information Processing > Replication and repair

Nucleotide excision repair (NER) is a mechanism to recognize and repair bulky DNA damage caused by compounds, environmental carcinogens, and exposure to UV-light. In humans hereditary defects in the NER pathway are linked to at least three diseases: xeroderma pigmentosum (XP), Cockayne syndrome (CS), and trichothiodystrophy (TTD). The repair of damaged DNA involves at least 30 polypeptides within two different sub-pathways of NER known as transcription-coupled repair (TCR-NER) and global genome repair (GGR-NER). TCR refers to the expedited repair of lesions located in the actively transcribed strand of genes by RNA polymerase II (RNAP II). In GGR-NER the first step of damage recognition involves XPC-hHR23B complex together with XPE complex (in prokaryotes, uvrAB complex). The following steps of GGR-NER and TCR-NER are similar.

[Genes]
Roc1a (127007764): RING-box protein 1A [K03868; EC 2.3.2.32]
Cul4 (127006555): cullin-4A-like [K10609]
pic (126981367): DNA damage-binding protein 1-like [K10610]
126988806: UV excision repair protein RAD23 homolog B-like [K10839]
127002886: DNA excision repair protein ERCC-8-like isoform X1 [K10570]
127009501: DNA excision repair protein ERCC-6-like isoform X1 [K10841]
127009087: UV-stimulated scaffold protein A-like [K23720]
RpII215 (127002566): DNA-directed RNA polymerase II subunit RPB1-like [K03006; EC 2.7.7.6]
127006180: DNA-directed RNA polymerase II subunit RPB1-like [K03006; EC 2.7.7.6]
127006260: DNA-directed RNA polymerase II subunit RPB1-like [K03006; EC 2.7.7.6]
126990594: DNA-directed RNA polymerase II subunit RPB2-like isoform X1 [K03010; EC 2.7.7.6]
RpII140 (126996729): DNA-directed RNA polymerase II subunit RPB2 [K03010; EC 2.7.7.6]
RpII33 (127000849): DNA-directed RNA polymerase II subunit RPB3-like isoform X1 [K03011]
Rpb5 (127005962): DNA-directed RNA polymerases I, II, and III subunit RPABC1 [K03013]
RpII18 (126983996): DNA-directed RNA polymerases I, II, and III subunit RPABC2-like [K03014]
Rpb7 (127008566): DNA-directed RNA polymerase II subunit RPB7 [K03015]
Rpb8 (127008152): DNA-directed RNA polymerases I, II, and III subunit RPABC3-like isoform X1 [K03016]
RpII15 (127009309): DNA-directed RNA polymerase II subunit RPB9-like [K03017]
Rpb11 (127009590): DNA-directed RNA polymerase II subunit RPB11-like [K03008]
Cdk7 (127009646): cyclin-dependent kinase 7-like [K02202; EC 2.7.11.22, 2.7.11.23]
Mat1 (127001692): CDK-activating kinase assembly factor MAT1-like [K10842]
CycH (127002028): cyclin-H-like [K06634]
hay (126996611): general transcription and DNA repair factor IIH helicase subunit XPB-like [K10843; EC 5.6.2.4]
Xpd (126982373): general transcription and DNA repair factor IIH helicase subunit XPD-like [K10844; EC 5.6.2.3]
Tfb1 (126981108): general transcription factor IIH subunit 1-like isoform X1 [K03141]
Ssl1 (127004083): general transcription factor IIH subunit 2-like [K03142]
126980828: general transcription factor IIH subunit 3-like [K03143]
126992534: general transcription factor IIH subunit 3-like [K03143]
mrn (127004385): general transcription factor IIH subunit 4-like [K03144]
RpA-70 (126997370): replication protein A 70 kDa DNA-binding subunit-like [K07466]
RPA2 (127006994): replication protein A 32 kDa subunit-like [K10739]
126982342: uncharacterized protein LOC126982342 [K10740]
mei-9 (127006113): DNA repair endonuclease XPF-like isoform X1 [K10848; EC 3.1.-.-]
126995520: DNA excision repair protein ERCC-1-like [K10849]
PolD1 (127008325): DNA polymerase delta catalytic subunit-like isoform X1 [K02327; EC 2.7.7.7]
PolD2 (126994853): DNA polymerase delta subunit 2-like [K02328]
DNApol-epsilon255 (126983939): DNA polymerase epsilon catalytic subunit A-like [K02324; EC 2.7.7.7]
DNApol-epsilon58 (126984352): DNA polymerase epsilon subunit 2-like [K02325; EC 2.7.7.7]
PolE4 (126998282): DNA polymerase epsilon subunit 4-like [K03506; EC 2.7.7.7]
PCNA (127001216): proliferating cell nuclear antigen-like [K04802]
Gnf1 (127007480): replication factor C subunit 1-like [K10754]
126997375: replication factor C subunit 2-like [K10755]
126997391: replication factor C subunit 2-like [K10755]
127006203: replication factor C subunit 4-like [K10755]
RfC38 (126998509): replication factor C subunit 3-like [K10756]
RfC3 (127001489): replication factor C subunit 5-like [K10756]
DNAlig1 (127005425): DNA ligase 1-like isoform X1 [K10747; EC 6.5.1.1, 6.5.1.6, 6.5.1.7]

[Related pathways]
RNA polymerase; Ubiquitin mediated proteolysis
